L-valine biosynthesis in Salinibacillus kushneri

Class: Amino-acid biosynthesis. Proteins placed by automatic annotation (unreviewed entries).

Sub-pathway: L-valine from pyruvate
Step 1 of 4: acetolactate synthase (EC 2.2.1.6). Genes: SAMN05421676_102431 (A0A1I0BD72), SAMN05421676_102430 (A0A1I0BDZ8)
  2 pyruvate + H(+) = (2S)-2-acetolactate + CO2 [RHEA:25249]
Step 2 of 4: ketol-acid reductoisomerase (NADP(+)) (EC 1.1.1.86); ketol-acid reductoisomerase [NAD(P)(+)] (EC 1.1.1.383). Genes: ilvC (SAMN05421676_102432, A0A1I0BF36)
  (2R)-2,3-dihydroxy-3-methylbutanoate + NADP(+) = (2S)-2-acetolactate + NADPH + H(+) [RHEA:22068]
  (2R,3R)-2,3-dihydroxy-3-methylpentanoate + NADP(+) = (S)-2-ethyl-2-hydroxy-3-oxobutanoate + NADPH + H(+) [RHEA:13493]
Step 3 of 4: dihydroxy-acid dehydratase (EC 4.2.1.9). Genes: ilvD (SAMN05421676_102428, A0A1I0BEY9)
  (2R)-2,3-dihydroxy-3-methylbutanoate = 3-methyl-2-oxobutanoate + H2O [RHEA:24809]
  (2R,3R)-2,3-dihydroxy-3-methylpentanoate = (S)-3-methyl-2-oxopentanoate + H2O [RHEA:27694]
Step 4 of 4: branched-chain-amino-acid transaminase (EC 2.6.1.42). Genes: ilvE (SAMN05421676_102427, A0A1I0BDU6)
  L-isoleucine + 2-oxoglutarate = (S)-3-methyl-2-oxopentanoate + L-glutamate [RHEA:24801]
  L-leucine + 2-oxoglutarate = 4-methyl-2-oxopentanoate + L-glutamate [RHEA:18321]
  L-valine + 2-oxoglutarate = 3-methyl-2-oxobutanoate + L-glutamate [RHEA:24813]
